A KEGG organism pathway
Organism: Corynebacterium faecale (Prokaryotes > Bacteria > Actinomycetota > Corynebacterium)
Derived from the reference map by orthology, which does not show that the pathway is active here.

Reactions:
* 5-Oxopentanoate <=> Glutarate. 5-Oxopentanoate + NAD+ + H2O <=> Glutarate + NADH + H+ (R02401, EC 1.2.1.20). Catalysed by succinate-semialdehyde dehydrogenase / glutarate-semialdehyde dehydrogenase: gabD1 (CFAEC_02545), gabD2 (CFAEC_06970), gabD3 (CFAEC_12190).
* Acetoacetyl-CoA => Acetyl-CoA. 2 Acetyl-CoA <=> CoA + Acetoacetyl-CoA (R00238, EC 2.3.1.9). Catalysed by acetyl-CoA C-acetyltransferase: thlA (CFAEC_00275), bktB (CFAEC_10530).
* Enzyme N6-(dihydrolipoyl)lysine => Enzyme N6-(lipoyl)lysine. Enzyme N6-(dihydrolipoyl)lysine + NAD+ <=> Enzyme N6-(lipoyl)lysine + NADH + H+ (R07618, EC 1.8.1.4). Catalysed by dihydrolipoyl dehydrogenase: lpd (CFAEC_01525).
* 4-Trimethylammoniobutanal => 4-Trimethylammoniobutanoate. 4-Trimethylammoniobutanal + NAD+ + H2O <=> 4-Trimethylammoniobutanoate + NADH + H+ (R03283, EC 1.2.1.3). Catalysed by aldehyde dehydrogenase (NAD+): yfmT (CFAEC_00245), geoB (CFAEC_02300).

The pathway described above: Lysine degradation - Corynebacterium faecale
KEGG pathway cfac00310
Class: Metabolism > Amino acid metabolism
